Organism: Lactuca sativa
Source: LettuceCyc enzyme list, placed on PMN pathways by enzyme name (computationally predicted pathway/genome database)

Reactions in order:
1. β-carotene + dioxygen + 2 reduced ferredoxin [iron-sulfur] cluster + 2 H+ => β-cryptoxanthin + H2O + 2 oxidized ferredoxin [iron-sulfur] cluster (EC 1.14.99.-)
   enzyme: Beta-carotene 3-hydroxylase, encoded by LSAT_1_V5_GN_9_56521
2. β-cryptoxanthin + dioxygen + 2 reduced ferredoxin [iron-sulfur] cluster + 2 H+ => zeaxanthin + H2O + 2 oxidized ferredoxin [iron-sulfur] cluster (EC 1.14.99.-)
   no enzyme is linked to this step in the database

Genes (1): LSAT_1_V5_GN_9_56521

Pathway name: zeaxanthin biosynthesis

Identifier: PWY-5944
Pathway class: C40 Carotenoid Biosynthesis
Part of: superpathway of carotenoid biosynthesis in plants
Linked pathways: β-carotene -> β-carotene biosynthesis
Evidence in the reference record: computational

Summary (from the reference record of this pathway):
General information: Carotenoids with cyclic ends are integral constituents of plants, algae and cyanobacteria photosynthetic reaction centers. Animals, including humans, cannot synthesize carotenoids, although they are an essential source of retinoids and vitamin A. These isoprenoids pigments are lipid-soluble and are involved in a variety of functions including: protection against photooxidative stress through energy-dissipation of excess light absorbed by the antenna pigments; light-harvest for photosynthesis; the prominent lutein, as well as zeaxanthin, are involved in the reduction of cataract and macular degeneration; others are exploited as coloring agents in flowers and fruits to attract pollinators (and in industry as food colorant) and agents of seed dispersal; finally they are precursors for the plant growth hormone abscisic acid and vitamin A (for a succinct review of the applications of carotenoids, see [PMID 15012246]). Carotenoids are C40 isoprenoids which consist of eight isoprene units and can be divided in two major groups: carotene and xanthophylls. Carotenes are linear or cyclized hydrocarbons such as lycopene, α-carotene and β-carotene. Xanthophylls are oxygenated derivatives (epoxy, keto or hydroxyl groups) of carotenes; for example: lutein, zeaxanthin. The carotenoid composition varies from species to species; the concentration and composition of xanthophylls are affected by light intensity and the accumulation of specific carotenoids in fruit and flower chromoplasts is a highly, developmentally regulated process [PMID 12232210, 8485401]. Important carotenoids variations are observed during fruit ripening (for review, see [PMID 10205893]). Higher plant chloroplasts typically accumulate lutein, β-carotene, violaxanthin and neoxanthin in the thylakoid membrane-bound photosystems [PMID 1885603]. β-Carotene is generally found in the reaction center where it plays a critical photoprotective role by quenching triplet chlorophyll and singlet oxygen, and can undergo rapid degradation during photooxidation. Adjacent to the reaction centers, in the core complex proteins, β-carotene and lutein can be found [PMID 1885603, 8444169]. Finally, the surrounding antenna complexes contain xanthophylls (lutein, violaxanthin and neoxanthin) [PMID 1885603, 8444169]. In the chromoplasts of ripening fruits and flower petals, and in the chloroplasts of senescing leaves, the carotenoids are found in membranes or in oil bodies or other structures within the stroma. This pathway: Carotenes are oxygenated in various ways (hydroxylation, epoxydation, de-epoxidation) to form xanthophylls which comprise most of the carotenoid pigments in the thylakoid membranes. Hydroxylations play an important role in the oxygenation of carotenes and are catalyzed by hydroxylases acting specifically onto β or ε rings. It has been postulated that the regulation of ε-cyclase, possibly through control of gene expression, determines xanthophylls composition in leaves and other plant tissues, since its products (δ-carotene) is destined to the α-carotene branch [PMID 10205893]. Zeaxanthin is one of the most common carotenoid alcohols found in nature. It is the pigment that gives corn, saffron, and many other plants their characteristic color. Zeaxanthin breaks down to form picrocrocin and safranal, which are responsible for the taste and aroma of saffron.
